EMBL GEMs Sediminispirochaeta smaragdinae DSM 11293: Xylan Metabolism
Organism: Sediminispirochaeta smaragdinae DSM 11293
4 reactions and 2 genes.
The model file names no subsystems; reactions are grouped by the subsystem or pathway that their identifiers have in BiGG, VMH, KEGG or MetaCyc, so a group may be only a fragment of its pathway.

reaction | equation | compartment | EC | gene rule | PMID
Alpha-glucuronidase, de-branching xylan | H2O + Xylan (4 backbone units, 1 glcur side chain) <=> D-Glucuronate + Xylotetraose | cytosol | - | - | -
Exo-xylosidase | 3 H2O + Xylotetraose <=> 4 D-Xylose | cytosol | - | WP_013253807.1 or WP_013253815.1 | -
Exo-xylosidase | 2 H2O + Xylotriose <=> 3 D-Xylose | cytosol | - | WP_013253807.1 or WP_013253815.1 | -
Exo-xylosidase | H2O + Xylobiose <=> 2 D-Xylose | cytosol | - | WP_013253807.1 or WP_013253815.1 | -